anthocyanin biosynthesis (pelargonidin 3-O-glucoside)

Organism: Zea mays M162W
Source: MaizeGDB_E2P2_M162W E2P2 pathway table (computationally predicted pathway/genome database)

Reaction steps:
1. (2R,3S,4S)-leucopelargonidin + 2-oxoglutarate + dioxygen => H+ + pelargonidin + succinate + CO2 + 2 H2O (EC 1.14.11.19; LEUCPEL-RXN)
   no enzyme is linked to this step in the database
2. UDP-α-D-glucose + pelargonidin => UDP + pelargonidin-3-O-β-D-glucoside + H+ (EC 2.4.1.115; PELUDP-RXN)
   enzyme: anthocyanidin 3-O-glucosyltransferase, encoded by Zm00033ab113380, Zm00033ab208860, Zm00033ab254880, Zm00033ab341860, Zm00033ab395900

Genes (5): Zm00033ab113380, Zm00033ab208860, Zm00033ab254880, Zm00033ab341860, Zm00033ab395900

Identifier: PWY-7267
Pathway class: Anthocyanin Biosynthesis
Linked pathways: pelargonidin-3-O-β-D-glucoside -> salvianin biosynthesis; pelargonidin -> proanthocyanidins biosynthesis from flavanols; (2R,3S,4S)-leucopelargonidin -> proanthocyanidins biosynthesis from flavanols -> leucopelargonidin and leucocyanidin biosynthesis
Evidence in the reference record: experimental
References: PMID 12828368, 14561507, 16084717, 15282635, 11960739, 11820759, 11130659, 12376640, 11316805, 19673489, 11559107

Summary (from the reference record of this pathway):
General Background Anthocyanins are water-soluble, secondary plant products that constitute a major subgroup (about 15 to 20%) of flavonoids. Almost all vascular plants possess basic anthocyanins such as pelargonidin-3-O-glucoside (this pathway) and cyanidin-3-O-glucoside (anthocyanin biosynthesis) responsible for the red to magenta coloration of flowers and fruits and delphinidin-3-O-glucoside (anthocyanin biosynthesis (delphinidin 3-O-glucoside)) introducing blue tones to the floral organs of plants [PMID 11130659]. Anthocyanins play important roles as pigments of flowers and fruits in numerous plants across the plant kingdom to attract insects for pollination and act as protectants against UV-B irradiation [PMID 14561507]. They also exhibit anti-oxidant activities and therefore may serve as potential anticancer [PMID 16084717] and anti-arteriosclerosis compounds in human health [PMID 15282635] [PMID 12828368] [PMID 11960739]. Anthocyanines constitute biological active metabolites that also modulate inter-species relationships being intimately connected with the co-existence of plants with, e.g. insects, mammals, and birds [PMID 11820759]. About This Pathway As described for the biosynthesis of cyanidin- (see anthocyanin biosynthesis) and delphinidin-derived anthocyanins (see anthocyanin biosynthesis (delphinidin 3-O-glucoside)) pelargonidin-based pigments are built up in a series of two enzymes, the anthocyanidin synthase (ANS - synonym leucoanthocyanidin dioxygenase - LDOX) converting (2R,3S,4S)-leucopelargonidin to pelargonidin and the UDPG: flavonoid 3-O-glucosyltransferase (3-UGT) producing the first stable anthocyanin of this pathway, i.e. pelargonidin-3-O-β-D-glucoside (for a more comprehensive comment see - anthocyanin biosynthesis). The anthocyanidin synthase has been proposed to be a component of a macromolecular complex located at the endoplasmatic reticulum. In dependence on the enzymes involved in the complex (e.g. flavonoid 3',5'-hydroxylase) and their metabolic order the ANS is involved in the production of pelargonidin-derived pigments as found in strawberry [PMID 12376640] and recombinant petunia ANS expressed with 3-UGT in Escherichia coli [PMID 11316805]. However, specific data addressing this reaction with regard to kinetic parameter and substrate specificity remain to be reported. The flavonoid 3-O-glucosyltransferases involved in this pathway have been found to cover a broader spectrum of anthocyanidins. This is indicated by the occurrence of pelargonidin-3-O-β-D-glucoside in Vitis vinifera [PMID 19673489] and strawberry [PMID 11559107] representing species containing pelargonidin-derived anthocyanins.
